UDP-alpha-D-glucuronate biosynthesis in Sneathiella chungangensis

Class: Nucleotide-sugar biosynthesis. Proteins placed by automatic annotation (unreviewed entries).

Sub-pathway: UDP-alpha-D-glucuronate from UDP-alpha-D-glucose
Step 1 of 1: UDP-glucose 6-dehydrogenase (EC 1.1.1.22). Genes: GQF03_04620 (A0A845MD45)
  UDP-alpha-D-glucose + 2 NAD(+) + H2O = UDP-alpha-D-glucuronate + 2 NADH + 3 H(+) [RHEA:23596]
